Organism: Brevundimonas abyssalis TAR-001. Proteins placed by automatic annotation (unreviewed entries).

Sub-pathway: FMN from riboflavin (ATP route)
Step 1 of 1: riboflavin kinase (EC 2.7.1.26); FAD synthase (EC 2.7.7.2). Genes: MBEBAB_1590 (A0A8E0NBK2)
  riboflavin + ATP = FMN + ADP + H(+) [RHEA:14357]
  FMN + ATP + H(+) = FAD + diphosphate [RHEA:17237]

Pathway: FMN biosynthesis (cofactor biosynthesis) in Brevundimonas abyssalis TAR-001.
